# Sulfur metabolism - Corynebacterium matruchotii
KEGG pathway cmat00920
Organism: Corynebacterium matruchotii (Prokaryotes > Bacteria > Actinomycetota > Corynebacterium)
Derived from the reference map by orthology, which does not show that the pathway is active here.
Only part of this genome's gene assignments is listed here.
Class: Metabolism > Energy metabolism

Cysteine biosynthesis, serine => cysteine (module M00021, complete in this genome):
Step 1: L-Serine => O-Acetyl-L-serine. L-Serine + Acetyl-CoA <=> O-Acetyl-L-serine + CoA (R00586, EC 2.3.1.30). Catalysed by serine O-acetyltransferase: cysE (HBA49_04270).
Step 2: O-Acetyl-L-serine + Hydrogen sulfide => L-Cysteine. O-Acetyl-L-serine + Hydrogen sulfide <=> L-Cysteine + Acetate (R00897, EC 2.5.1.47). Catalysed by cysteine synthase: cysK (HBA49_04265).

Assimilatory sulfate reduction, sulfate => H2S (module M00176, partly present):
Step 1: Sulfate <=> Adenylyl sulfate. ATP + Sulfate <=> Diphosphate + Adenylyl sulfate (R00529, EC 2.7.7.4). Catalysed by sulfate adenylyltransferase subunit 1: HBA49_05625; sulfate adenylyltransferase subunit 2: HBA49_05630.
Step 2: Adenylyl sulfate => 3'-Phosphoadenylyl sulfate. Reaction R00509.
Step 3: 3'-Phosphoadenylyl sulfate => Sulfite. Thioredoxin + 3'-Phosphoadenylyl sulfate <=> Thioredoxin disulfide + Sulfite + Adenosine 3',5'-bisphosphate (R02021, EC 1.8.4.8). Catalysed by phosphoadenosine phosphosulfate reductase: HBA49_05635.
Step 4: Sulfite <=> Hydrogen sulfide. Hydrogen sulfide + 6 Oxidized ferredoxin + 3 H2O <=> Sulfite + 6 Reduced ferredoxin + 6 H+ (R00859, EC 1.8.7.1). Catalysed by sulfite reductase (ferredoxin): HBA49_05645.

Further reactions:
3'-Phosphoadenylyl sulfate => Adenylyl sulfate. 3'-Phosphoadenylyl sulfate + H2O <=> Adenylyl sulfate + Orthophosphate (R00508, EC 3.1.3.7). Catalysed by 3'(2'), 5'-bisphosphate nucleotidase: HBA49_10625; bifunctional oligoribonuclease and PAP phosphatase NrnA: HBA49_01555.
O-Succinyl-L-homoserine + Hydrogen sulfide => Succinate + L-Homocysteine. O-Succinyl-L-homoserine + Hydrogen sulfide <=> L-Homocysteine + Succinate (R01288, EC 2.5.1.48). Catalysed by cystathionine gamma-synthase: HBA49_03550.
Thiosulfate => Sulfite. Thiosulfate + Cyanide ion <=> Sulfite + Thiocyanate (R01931, EC 2.8.1.1). Catalysed by thiosulfate/3-mercaptopyruvate sulfurtransferase: HBA49_05385, HBA49_09815.
L-Homoserine => O-Succinyl-L-homoserine. Succinyl-CoA + L-Homoserine <=> CoA + O-Succinyl-L-homoserine (R01777, EC 2.3.1.46). Catalysed by homoserine O-acetyltransferase/O-succinyltransferase: HBA49_09620.

Modules complete in this genome:
Cysteine biosynthesis, serine => cysteine (M00021)
